One subsystem of EMBL GEMs Marmoricola aequoreus NRRL B 24464, a genome-scale metabolic model of Marmoricola aequoreus NRRL B 24464: 16 reactions and 17 genes.
The model file names no subsystems; reactions are grouped by the subsystem or pathway that their identifiers have in BiGG, VMH, KEGG or MetaCyc, so a group may be only a fragment of its pathway.

1. Allantoate amidinohydrolase  reversible, EC 3.5.3.4
   Allantoate + H2O <=> (-)-Ureidoglycolate + Urea  (cytosol)
   Genes: WP_030483862.1

2. Phosphoribosylpyrophosphate synthetase, EC 2.7.6.1
   ATP + Alpha-D-Ribose 5-phosphate <=> AMP + H+ + 5-Phospho-alpha-D-ribose 1-diphosphate  (cytosol)
   Genes: WP_030485616.1

3. ATP phosphoribosyltransferase, EC 2.4.2.17
   ATP + 5-Phospho-alpha-D-ribose 1-diphosphate => Diphosphate + 1-(5-Phosphoribosyl)-ATP  (cytosol)
   Genes: WP_030484582.1

4. Phosphoribosyl-ATP pyrophosphatase, EC 3.6.1.31
   H2O + 1-(5-Phosphoribosyl)-ATP => H+ + Diphosphate + 1-(5-Phosphoribosyl)-AMP  (cytosol)
   Genes: WP_030484583.1

5. Phosphoribosyl-AMP cyclohydrolase, EC 3.5.4.19
   H2O + 1-(5-Phosphoribosyl)-AMP => 1-(5-Phosphoribosyl)-5-[(5-phosphoribosylamino)methylideneamino]imidazole-4-carboxamide  (cytosol)
   Genes: WP_030485479.1

6. 1-(5-phosphoribosyl)-5-[(5-phosphoribosylamino)methylideneamino)imidazole-4-carboxamide isomerase, EC 5.3.1.16
   1-(5-Phosphoribosyl)-5-[(5-phosphoribosylamino)methylideneamino]imidazole-4-carboxamide <=> 5-[(5-phospho-1-deoxyribulos-1-ylamino)methylideneamino]-1-(5-phosphoribosyl)imidazole-4-carboxamide  (cytosol)
   Genes: WP_030485444.1

7. Imidazole-glycerol-3-phosphate synthase, EC 4.1.3.-
   L-Glutamine + 5-[(5-phospho-1-deoxyribulos-1-ylamino)methylideneamino]-1-(5-phosphoribosyl)imidazole-4-carboxamide => 5-Amino-1-(5-Phospho-D-ribosyl)imidazole-4-carboxamide + D-erythro-1-(Imidazol-4-yl)glycerol 3-phosphate + L-Glutamate + H+  (cytosol)
   Genes: WP_030485445.1

8. Imidazoleglycerol-phosphate dehydratase, EC 4.2.1.19
   D-erythro-1-(Imidazol-4-yl)glycerol 3-phosphate => H2O + 3-(Imidazol-4-yl)-2-oxopropyl phosphate  (cytosol)
   Genes: WP_030485442.1

9. Histidinol-phosphate transaminase, EC 2.6.1.9
   L-Glutamate + 3-(Imidazol-4-yl)-2-oxopropyl phosphate => 2-Oxoglutarate + L-Histidinol phosphate  (cytosol)
   Genes: WP_030483821.1 or WP_036195952.1

10. Histidinol-phosphatase, EC 3.1.3.15
   H2O + L-Histidinol phosphate => L-Histidinol + Phosphate  (cytosol)
   Genes: WP_030482743.1

11. Histidinol dehydrogenase, EC 1.1.1.23
   H2O + L-Histidinol + 2 Nicotinamide adenine dinucleotide => 3 H+ + L-Histidine + 2 Nicotinamide adenine dinucleotide - reduced  (cytosol)
   Genes: WP_030485440.1

12. Histidase r, EC 4.3.1.3
   L-Histidine => Ammonium + Urocanate  (cytosol)
   Genes: WP_030483852.1 or WP_030485994.1

13. Urocanase, EC 4.2.1.49
   H2O + Urocanate => 4-Imidazolone-5-propanoate  (cytosol)
   Genes: WP_030483853.1

14. Imidazolonepropionase, EC 3.5.2.7
   H2O + 4-Imidazolone-5-propanoate => H+ + N-Formimidoyl-L-glutamate  (cytosol)
   Genes: WP_030483864.1

15. FORGLUIH, EC 3.5.3.13
   2 H+ + H2O + N-Formimidoyl-L-glutamate => Ammonia + N-Formyl-L-glutamate  (cytosol)
   Genes: WP_051706371.1

16. N-Formyl-L-glutamate amidohydrolase, EC 3.5.1.68
   H2O + N-Formyl-L-glutamate => Formate + L-Glutamate + 2 H+  (cytosol)

Genes: WP_030483862.1, WP_030484582.1, WP_051706371.1, WP_030483852.1, WP_030485994.1, WP_030485440.1, WP_030482743.1, WP_030483821.1, WP_036195952.1, WP_030485445.1, WP_030485442.1, WP_030483864.1, WP_030485479.1, WP_030484583.1, WP_030485444.1, WP_030485616.1, WP_030483853.1

Subsystem: Histidine metabolism